L-lysine degradation via saccharopine pathway in Dickeya poaceiphila

Class: Amino-acid degradation. Proteins placed by automatic annotation (unreviewed entries).

Sub-pathway: glutaryl-CoA from L-lysine
Step 6 of 6: dihydrolipoyllysine-residue succinyltransferase (EC 2.3.1.61). Genes: odhB (Dpoa569_0002559, A0A5B8IF54)
  N(6)-[(R)-dihydrolipoyl]-L-lysyl-[protein] + succinyl-CoA = N(6)-[(R)-S(8)-succinyldihydrolipoyl]-L-lysyl-[protein] + CoA [RHEA:15213]
